Organism: Simplicispira suum SC1-8, genome GCF_003008595.1 (Betaproteobacteria); 1 of 7 orthologous groups of one pathway present.

- NqrF, Na+-transporting NADH:ubiquinone oxidoreductase, subunit NqrF (COG2871; EC 7.2.1.1): C6571_RS13590 (WP_106447156.1, 354 aa), C6571_RS13595 (WP_106447157.1, 120 aa)
Not found in this genome: NqrA (COG1726), NqrB (COG1805), NqrC (COG2869), NqrD (COG1347), NqrE (COG2209), NqrM (COG2991)

Pathway or system: Na+-translocating NADH dehydrogenase.
